A KEGG organism pathway
Organism: Paenibacillus lycopersici (Prokaryotes > Bacteria > Bacilli > Paenibacillus)
Projected from a reference pathway through KEGG orthologs, so not all of it need apply to this organism.

Genes:
  nth (GXP70_18655): endonuclease III [K10773; EC 3.2.2.-, 4.2.99.18]
  GXP70_02395: uracil-DNA glycosylase [K03648; EC 3.2.2.27]
  GXP70_10875: uracil-DNA glycosylase [K03648; EC 3.2.2.27]
  mutY (GXP70_07275): A/G-specific adenine glycosylase [K03575; EC 3.2.2.31]
  GXP70_17960: Fpg/Nei family DNA glycosylase [K10563; EC 3.2.2.23, 4.2.99.18]
  mutM (GXP70_21440): DNA-formamidopyrimidine glycosylase [K10563; EC 3.2.2.23, 4.2.99.18]
  GXP70_17510: DNA glycosylase [K01247; EC 3.2.2.21]
  GXP70_20710: DNA-3-methyladenine glycosylase I [K01246; EC 3.2.2.20]
  GXP70_02870: uracil-DNA glycosylase [K21929; EC 3.2.2.27]
  xth (GXP70_01855): exodeoxyribonuclease III [K01142; EC 3.1.11.2]
  GXP70_17955: deoxyribonuclease IV [K01151; EC 3.1.21.2]
  GXP70_24200: deoxyribonuclease IV [K01151; EC 3.1.21.2]
  polA (GXP70_21445): DNA polymerase I [K02335; EC 2.7.7.7]
  recJ (GXP70_19995): single-stranded-DNA-specific exonuclease RecJ [K07462; EC 3.1.-.-]
  ligA (GXP70_27875): NAD-dependent DNA ligase LigA [K01972; EC 6.5.1.2]

This pathway is Base excision repair - Paenibacillus lycopersici.
KEGG pathway plyc03410
Class: Genetic Information Processing > Replication and repair
